Galactose metabolism in unclassified Oscillospiraceae (metagenomic species pangenome msp_0822)
Subsystem of Gut microbiome atlas model msp_0822, a genome-scale metabolic model of unclassified Oscillospiraceae (metagenomic species pangenome msp_0822). It holds 8 reactions.
The model file names no subsystems; reactions are grouped by the subsystem or pathway that their identifiers have in BiGG, VMH, KEGG or MetaCyc, so a group may be only a fragment of its pathway.

1. UDPglucose 4-epimerase, EC 5.1.3.2
   UDP-glucose ⇌ UDP-galactose  (cytosol)

2. alpha-D-Glucoside glucohydrolase, EC 3.2.1.20, 3.2.1.26, 3.2.1.48
   H2O + Sucrose → D-Glucose + D-Fructose  (cytosol)

3. ATP:D-galactose 1-phosphotransferase, EC 2.7.1.6
   ATP + Galactose → ADP + D-Galactose 1-phosphate  (cytosol)

4. D-Galactonate hydro-lyase, EC 4.2.1.6
   D-Galactonate → H2O + 2-Dehydro-3-deoxy-D-galactonate  (cytosol)

5. ATP:D-tagatose-6-phosphate 1-phosphotransferase, EC 2.7.1.11, 2.7.1.144, 2.7.1.145, 2.7.1.56
   ATP + D-Tagatose 6-phosphate → ADP + D-Tagatose 1,6-biphosphate  (cytosol)

6. ITP:D-Tagatose 6-phosphate 1-phosphotransferase, EC 2.7.1.11
   ITP + D-Tagatose 6-phosphate ⇌ IDP + D-Tagatose 1,6-biphosphate  (cytosol)

7. CTP:D-Tagatose 6-phosphate 1-phosphotransferase, EC 2.7.1.11
   CTP + D-Tagatose 6-phosphate → CDP + D-Tagatose 1,6-biphosphate  (cytosol)

8. UTP:D-Tagatose 6-phosphate 1-phosphotransferase, EC 2.7.1.11
   UTP + D-Tagatose 6-phosphate → UDP + D-Tagatose 1,6-biphosphate  (cytosol)